Fatty acid beta-oxidation in Bucco capensis

Class: Lipid metabolism. Proteins placed by automatic annotation (unreviewed entries).

Member: carnitine O-palmitoyltransferase (EC 2.3.1.21). Genes: Cpt1b (BUCCAP_R06316, A0A7K9HIG8), Cpt1a (BUCCAP_R07866, A0A7K9HMP5)
  (R)-carnitine + hexadecanoyl-CoA = O-hexadecanoyl-(R)-carnitine + CoA [RHEA:12661]
Member: carnitine O-palmitoyltransferase (EC 2.3.1.21); carnitine O-octanoyltransferase (EC 2.3.1.137). Genes: Cpt2 (BUCCAP_R11999, A0A7K9H767)
  (R)-carnitine + hexadecanoyl-CoA = O-hexadecanoyl-(R)-carnitine + CoA [RHEA:12661]
  octanoyl-CoA + (R)-carnitine = O-octanoyl-(R)-carnitine + CoA [RHEA:17177]
  4,8-dimethylnonanoyl-CoA + (R)-carnitine = O-4,8-dimethylnonanoyl-(R)-carnitine + CoA [RHEA:44860]
  dodecanoyl-CoA + (R)-carnitine = O-dodecanoyl-R-carnitine + CoA [RHEA:40279]
  decanoyl-CoA + (R)-carnitine = O-decanoyl-(R)-carnitine + CoA [RHEA:44828]
  (R)-carnitine + octadecanoyl-CoA = O-octadecanoyl-(R)-carnitine + CoA [RHEA:44840]
  (5Z)-tetradecenoyl-CoA + (R)-carnitine = O-(5Z)-tetradecenoyl-(R)-carnitine + CoA [RHEA:44852]
  (9Z)-tetradecenoyl-CoA + (R)-carnitine = O-(9Z)-tetradecenoyl-(R)-carnitine + CoA [RHEA:44848]
  eicosanoyl-CoA + (R)-carnitine = O-eicosanoyl-(R)-carnitine + CoA [RHEA:44844]
  (R)-carnitine + (9Z)-octadecenoyl-CoA = O-(9Z)-octadecenoyl-(R)-carnitine + CoA [RHEA:44856]
  tetradecanoyl-CoA + (R)-carnitine = O-tetradecanoyl-(R)-carnitine + CoA [RHEA:44832]
Member: enoyl-CoA hydratase (EC 4.2.1.17); long-chain-3-hydroxyacyl-CoA dehydrogenase (EC 1.1.1.211). Genes: Hadha (BUCCAP_R04893, A0A7K9HI13)
  a (3S)-3-hydroxyacyl-CoA = a (2E)-enoyl-CoA + H2O [RHEA:16105]
  a 4-saturated-(3S)-3-hydroxyacyl-CoA = a (3E)-enoyl-CoA + H2O [RHEA:20724]
  (3S)-hydroxyhexadecanoyl-CoA + NAD(+) = 3-oxohexadecanoyl-CoA + NADH + H(+) [RHEA:31159]
  (3S)-hydroxydecanoyl-CoA + NAD(+) = 3-oxodecanoyl-CoA + NADH + H(+) [RHEA:31187]
  (3S)-hydroxyoctanoyl-CoA + NAD(+) = 3-oxooctanoyl-CoA + NADH + H(+) [RHEA:31195]
  (3S)-hydroxyhexadecanoyl-CoA = (2E)-hexadecenoyl-CoA + H2O [RHEA:31163]
  (3S)-hydroxytetradecanoyl-CoA + NAD(+) = 3-oxotetradecanoyl-CoA + NADH + H(+) [RHEA:31167]
  (3S)-3-hydroxydodecanoyl-CoA + NAD(+) = 3-oxododecanoyl-CoA + NADH + H(+) [RHEA:31179]
  (3S)-3-hydroxydodecanoyl-CoA = (2E)-dodecenoyl-CoA + H2O [RHEA:31075]
  (3S)-hydroxyoctanoyl-CoA = (2E)-octenoyl-CoA + H2O [RHEA:31199]
  1'-[1,2-di-(9Z,12Z-octadecadienoyl)-sn-glycero-3-phospho]-3'-[1-(9Z,12Z-octadecadienoyl)-sn-glycero-3-phospho]-glycerol + (9Z,12Z)-octadecadienoyl-CoA = 1',3'-bis-[1,2-di-(9Z,12Z-octadecadienoyl)-sn-glycero-3-phospho]-glycerol + CoA [RHEA:43672]
  1'-[1,2-di-(9Z,12Z-octadecadienoyl)-sn-glycero-3-phospho]-3'-[1-(9Z,12Z-octadecadienoyl)-sn-glycero-3-phospho]-glycerol + hexadecanoyl-CoA = 1'-[1,2-di-(9Z,12Z-octadecadienoyl)-sn-glycero-3-phospho]-3'-[1-(9Z,12Z-octadecadienoyl)-2-hexadecanoyl-sn-glycero-3-phospho]-glycerol + CoA [RHEA:43680]
  1'-[1,2-di-(9Z,12Z-octadecadienoyl)-sn-glycero-3-phospho]-3'-[1-(9Z,12Z-octadecadienoyl)-sn-glycero-3-phospho]-glycerol + (9Z)-octadecenoyl-CoA = 1'-[1,2-di-(9Z,12Z-octadecadienoyl)-sn-glycero-3-phospho]-3'-[1-(9Z,12Z-octadecadienoyl)-2-(9Z-octadecenoyl)-sn-glycero-3-phospho]-glycerol + CoA [RHEA:43676]
  a long-chain (3S)-3-hydroxy fatty acyl-CoA + NAD(+) = a long-chain 3-oxo-fatty acyl-CoA + NADH + H(+) [RHEA:52656]
Member: carnitine O-octanoyltransferase (EC 2.3.1.137). Genes: Crot (BUCCAP_R13788, A0A7K9HFX7)
  octanoyl-CoA + (R)-carnitine = O-octanoyl-(R)-carnitine + CoA [RHEA:17177]
  4,8-dimethylnonanoyl-CoA + (R)-carnitine = O-4,8-dimethylnonanoyl-(R)-carnitine + CoA [RHEA:44860]
Member. Genes: Ech1 (BUCCAP_R15101, A0A7K9HQC8)
  (3E,5Z)-octadienoyl-CoA = (2E,4E)-octadienoyl-CoA [RHEA:45244]
  (3E,5Z,8Z,11Z,14Z)-eicosapentaenoyl-CoA = (2E,4E,8Z,11Z,14Z)-eicosapentaenoyl-CoA [RHEA:45224]
